Carbohydrate metabolism > sucrose metabolism > translocation > sucrose transporter
Chenopodium quinoa, MapMan bin assignment (MapMan store resource 546)

Identifier: 3.1.3.1
Parent bin: Carbohydrate metabolism > sucrose metabolism > translocation

Genes assigned to this bin (2):
- aur62005747-ra
- aur62028811-ra
